Transport, Outer Membrane Porin in Aeromicrobium erythreum AR18
Subsystem of EMBL GEMs Aeromicrobium erythreum AR18, a genome-scale metabolic model of Aeromicrobium erythreum AR18. It holds 35 reactions.
The model file names no subsystems; reactions are grouped by the subsystem or pathway that their identifiers have in BiGG, VMH, KEGG or MetaCyc, so a group may be only a fragment of its pathway.

reaction | equation | compartment | EC | gene rule | PMID
3 hydroxyphenylacetic acid transport via diffusion extracellular to periplasm | 3 Hydroxyphenylacetic acid [extracellular space] <=> 3 Hydroxyphenylacetic acid [periplasm] | several | - | - | -
LalaDgluMdap (tripeptide) transport via diffusion (extracellular to periplasm) | L-alanine-D-glutamate-meso-2,6-diaminoheptanedioate [extracellular space] <=> L-alanine-D-glutamate-meso-2,6-diaminoheptanedioate [periplasm] | several | - | - | -
LalaDgluMdapDala (pentapeptide) transport via diffusion (extracellular to periplasm) | L-alanine-D-glutamate-meso-2,6-diaminoheptanedioate-D-alanine [extracellular space] <=> L-alanine-D-glutamate-meso-2,6-diaminoheptanedioate-D-alanine [periplasm] | several | - | - | -
Alpha-ketoglutarate transport via diffusion (extracellular to periplasm) | 2-Oxoglutarate [extracellular space] <=> 2-Oxoglutarate [periplasm] | several | - | - | -
L-alanine transport via diffusion (extracellular to periplasm) | L-Alanine [extracellular space] <=> L-Alanine [periplasm] | several | - | - | -
GlcNAc-anhMurNAc transport via diffusion (extracellular to periplasm) | N-Acetyl-D-glucosamine(anhydrous)N-Acetylmuramic acid [extracellular space] <=> N-Acetyl-D-glucosamine(anhydrous)N-Acetylmuramic acid [periplasm] | several | - | - | -
Arsenite transport via diffusion (extracellular to periplasm) | Arsenite [extracellular space] <=> Arsenite [periplasm] | several | - | - | -
Butanesulfonate transport via diffusion (extracellular to periplasm) | Butanesulfonate [extracellular space] <=> Butanesulfonate [periplasm] | several | - | - | -
L-Cysteinylglycine transport via diffusion (extracellular to periplasm) | Cys-Gly [extracellular space] <=> Cys-Gly [periplasm] | several | - | - | -
Choline transport via diffusion (extracellular to periplasm) | Choline [extracellular space] <=> Choline [periplasm] | several | - | - | -
L-carnitine transport via diffusion (extracellular to periplasm) | L-Carnitine [extracellular space] <=> L-Carnitine [periplasm] | several | - | - | -
Decanoate transport via diffusion (extracellular to periplasm) | Decanoate (n-C10:0) [extracellular space] <=> Decanoate (n-C10:0) [periplasm] | several | - | - | -
Ethanesulfonate transport via diffusion (extracellular to periplasm) | Ethanesulfonate [extracellular space] <=> Ethanesulfonate [periplasm] | several | - | - | -
Iron (II) transport via diffusion (extracellular to periplasm) | Fe2+ [extracellular space] <=> Fe2+ [periplasm] | several | - | - | -
Glycero-3-phosphoethanolamine transport via diffusion (extracellular to periplasm) | Sn-Glycero-3-phosphoethanolamine [extracellular space] <=> Sn-Glycero-3-phosphoethanolamine [periplasm] | several | - | - | -
Glycerophoglycerol transport via diffusion (extracellular to periplasm) | Glycerophosphoglycerol [extracellular space] <=> Glycerophosphoglycerol [periplasm] | several | - | - | -
H2O transport via diffusion (extracellular to periplasm) | H2O [extracellular space] <=> H2O [periplasm] | several | - | none (spontaneous) | -
L-histidine transport via diffusion (extracellular to periplasm) | L-Histidine [extracellular space] <=> L-Histidine [periplasm] | several | - | - | -
L-idonate transport via diffusion (extracellular to periplasm) | L-Idonate [extracellular space] <=> L-Idonate [periplasm] | several | - | - | -
Inositol transport via diffusion (extracellular to periplasm) | Myo-Inositol [extracellular space] <=> Myo-Inositol [periplasm] | several | - | - | -
Isethionate transport via diffusion (extracellular to periplasm) | Isethionic acid [extracellular space] <=> Isethionic acid [periplasm] | several | - | - | -
L-leucine transport via diffusion (extracellular to periplasm) | L-Leucine [extracellular space] <=> L-Leucine [periplasm] | several | - | - | -
L-lactate transport via diffusion (extracellular to periplasm) | L-Lactate [extracellular space] <=> L-Lactate [periplasm] | several | - | - | -
Manganese (Mn+2) transport via diffusion (extracellular to periplasm) | Mn2+ [extracellular space] <=> Mn2+ [periplasm] | several | - | - | -
Methanesulfonate transport via diffusion (extracellular to periplasm) | Methanesulfonate [extracellular space] <=> Methanesulfonate [periplasm] | several | - | - | -
Ammonia transport via diffusion (extracellular to periplasm) | Ammonium [extracellular space] <=> Ammonium [periplasm] | several | - | none (spontaneous) | -
Octanoate transport via diffusion (extracellular to periplasm) | Octanoate (n-C8:0) [extracellular space] <=> Octanoate (n-C8:0) [periplasm] | several | - | - | -
L-proline transport via diffusion (extracellular to periplasm) | L-Proline [extracellular space] <=> L-Proline [periplasm] | several | - | - | -
Putrescine transport via diffusion (extracellular to periplasm) | Putrescine [extracellular space] <=> Putrescine [periplasm] | several | - | - | -
Ribose transport via diffusion (extracellular to periplasm) | D-Ribose [extracellular space] <=> D-Ribose [periplasm] | several | - | - | -
L-serine transport via diffusion (extracellular to periplasm) | L-Serine [extracellular space] <=> L-Serine [periplasm] | several | - | - | -
Sulfoaceate transport via diffusion (extracellular to periplasm) | Sulfoacetate [extracellular space] <=> Sulfoacetate [periplasm] | several | - | - | -
D-tartrate transport via diffusion (extracellular to periplasm) | D-tartrate [extracellular space] <=> D-tartrate [periplasm] | several | - | - | -
UMP transport via diffusion (extracellular to periplasm) | UMP [extracellular space] <=> UMP [periplasm] | several | - | - | -
Uracil transport via diffusion (extracellular to periplasm) | Uracil [extracellular space] <=> Uracil [periplasm] | several | - | - | -